TRNA-queuosine biosynthesis in Roseospira visakhapatnamensis

Class: tRNA modification. Proteins placed by automatic annotation (unreviewed entries).

Member: tRNA-guanosine(34) preQ1 transglycosylase (EC 2.4.2.29). Genes: tgt (GGD89_001603, A0A7W6RCS5)
  7-aminomethyl-7-carbaguanine + guanosine(34) in tRNA = 7-aminomethyl-7-carbaguanosine(34) in tRNA + guanine [RHEA:24104]
Member: S-adenosylmethionine:tRNA ribosyltransferase-isomerase (EC 2.4.99.17). Genes: queA (GGD89_002438, A0A7W6REF5)
  7-aminomethyl-7-carbaguanosine(34) in tRNA + S-adenosyl-L-methionine = epoxyqueuosine(34) in tRNA + adenine + L-methionine + 2 H(+) [RHEA:32155]
Member: epoxyqueuosine reductase (EC 1.17.99.6). Genes: queG (GGD89_001157, A0A7W6RBU4)
  epoxyqueuosine(34) in tRNA + AH2 = queuosine(34) in tRNA + A + H2O [RHEA:32159]
